Pentose phosphate pathway in Williamsia herbipolensis ARP1
Subsystem of EMBL GEMs Williamsia herbipolensis ARP1, a genome-scale metabolic model of Williamsia herbipolensis ARP1. It holds 9 reactions and 11 genes.
The model file names no subsystems; reactions are grouped by the subsystem or pathway that their identifiers have in BiGG, VMH, KEGG or MetaCyc, so a group may be only a fragment of its pathway.

reaction | equation | compartment | EC | gene rule | PMID
Beta-D-Glucose-6-phosphate NADP+ 1-oxoreductase | NADP+ + Beta D glucose 6 phosphate → 6-phospho-D-glucono-1,5-lactone + H+ + NADPH | cytosol | 1.1.1.49 | WP_045822818.1 | -
Glucose 6-phosphate dehydrogenase | D-Glucose 6-phosphate + NADP+ ⇌ 6-phospho-D-glucono-1,5-lactone + H+ + NADPH | cytosol | 1.1.1.49 | WP_045822697.1 or WP_045822818.1 | -
6-phosphogluconolactonase | 6-phospho-D-glucono-1,5-lactone + H2O → 6-Phospho-D-gluconate + H+ | cytosol | 3.1.1.31 | WP_045822695.1 | -
Phosphogluconate dehydrogenase | 6-Phospho-D-gluconate + NADP+ → CO2 + NADPH + D-Ribulose 5-phosphate | cytosol | 1.1.1.44 | WP_045822887.1 or WP_045824941.1 | -
Ribulose 5-phosphate 3-epimerase | D-Ribulose 5-phosphate ⇌ D-Xylulose 5-phosphate | cytosol | 5.1.3.1 | WP_045822682.1 | -
Transketolase | Alpha-D-Ribose 5-phosphate + D-Xylulose 5-phosphate ⇌ Glyceraldehyde 3-phosphate + Sedoheptulose 7-phosphate | cytosol | 2.2.1.1 | WP_045822699.1 or (WP_045823481.1 and WP_045823482.1) | -
Transaldolase | Glyceraldehyde 3-phosphate + Sedoheptulose 7-phosphate ⇌ D-Erythrose 4-phosphate + D-Fructose 6-phosphate | cytosol | 2.2.1.2 | WP_045822698.1 | -
Transketolase | D-Erythrose 4-phosphate + D-Xylulose 5-phosphate ⇌ D-Fructose 6-phosphate + Glyceraldehyde 3-phosphate | cytosol | 2.2.1.1 | WP_045822699.1 or (WP_045823481.1 and WP_045823482.1) | -
Ribose-5-phosphate isomerase | Alpha-D-Ribose 5-phosphate ⇌ D-Ribulose 5-phosphate | cytosol | 5.3.1.6 | WP_045822356.1 | -

Genes: WP_045822818.1, WP_045822697.1, WP_045822887.1, WP_045824941.1, WP_045822695.1, WP_045822682.1, WP_045822356.1, WP_045822698.1, WP_045822699.1, WP_045823481.1, WP_045823482.1